Organism: Apophysomyces ossiformis. Proteins placed by automatic annotation (unreviewed entries).

Other members. Genes: NAE1 (EC973_005454, A0A8H7BS17), EC973_001998 (A0A8H7BT12)

Pathway: protein neddylation (protein modification) in Apophysomyces ossiformis.
